Organism: Dufourea novaeangliae. Proteins placed by automatic annotation (unreviewed entries).

Sub-pathway: D-ribose 5-phosphate from D-ribulose 5-phosphate (non-oxidative stage)
Step 1 of 1: ribose-5-phosphate isomerase (EC 5.3.1.6). Genes: WN55_01969 (A0A154PFE7)
  aldehydo-D-ribose 5-phosphate = D-ribulose 5-phosphate [RHEA:14657]

Sub-pathway: D-glyceraldehyde 3-phosphate and beta-D-fructose 6-phosphate from D-ribose 5-phosphate and D-xylulose 5-phosphate (non-oxidative stage)
Step 2 of 3: transaldolase (EC 2.2.1.2). Genes: WN55_05403 (A0A154P208)
  D-sedoheptulose 7-phosphate + D-glyceraldehyde 3-phosphate = D-erythrose 4-phosphate + beta-D-fructose 6-phosphate [RHEA:17053]

Sub-pathway: D-ribulose 5-phosphate from D-glucose 6-phosphate (oxidative stage)
Step 1 of 3: glucose-6-phosphate dehydrogenase (NADP(+)) (EC 1.1.1.49); glucose-6-phosphate dehydrogenase [NAD(P)(+)] (EC 1.1.1.363). Genes: WN55_08389 (A0A154P6W4)
  D-glucose 6-phosphate + NADP(+) = 6-phospho-D-glucono-1,5-lactone + NADPH + H(+) [RHEA:15841]
Step 2 of 3: 6-phosphogluconolactonase (EC 3.1.1.31). Genes: WN55_09641 (A0A154NZ42)
  6-phospho-D-glucono-1,5-lactone + H2O = 6-phospho-D-gluconate + H(+) [RHEA:12556]
Step 3 of 3: phosphogluconate dehydrogenase (NADP(+)-dependent, decarboxylating) (EC 1.1.1.44). Genes: WN55_01371 (A0A154PEG0)
  6-phospho-D-gluconate + NADP(+) = D-ribulose 5-phosphate + CO2 + NADPH [RHEA:10116]

Pathway: pentose phosphate pathway (carbohydrate degradation) in Dufourea novaeangliae.
